L-histidine degradation into L-glutamate in Flavobacterium rhamnosiphilum

Class: Amino-acid degradation. Proteins placed by automatic annotation (unreviewed entries).

Sub-pathway: N-formimidoyl-L-glutamate from L-histidine
Step 1 of 3: histidine ammonia-lyase (EC 4.3.1.3). Genes: hutH (E0I26_07360, A0A4V2Z9H6)
  L-histidine = trans-urocanate + NH4(+) [RHEA:21232]
Step 2 of 3: urocanate hydratase (EC 4.2.1.49). Genes: E0I26_12110 (A0A4R5F5H3)
  4-imidazolone-5-propanoate = trans-urocanate + H2O [RHEA:13101]
Step 3 of 3: imidazolonepropionase (EC 3.5.2.7). Genes: hutI (E0I26_07810, A0A4R5F943)
  4-imidazolone-5-propanoate + H2O = N-formimidoyl-L-glutamate [RHEA:23660]
